One subsystem of EMBL GEMs Ornatilinea apprima P3M 1, a genome-scale metabolic model of Ornatilinea apprima P3M 1: 6 reactions and 2 genes.
The model file names no subsystems; reactions are grouped by the subsystem or pathway that their identifiers have in BiGG, VMH, KEGG or MetaCyc, so a group may be only a fragment of its pathway.

- H2O + 2-Hydroxyhepta-2-4-dienedioate -> 4-Hydroxy-2-ketopimelate in the cytosol. 2hh24dd hydratase, no gene assigned.
- 4-Hydroxy-2-ketopimelate -> Pyruvate + Succinic semialdehyde in the cytosol. 4h2kpi Lyase (EC 4.1.2.52), encoded by WP_075064513.1.
- Flavin adenine dinucleotide reduced + O2 + 4-Hydroxyphenylacetate -> Flavin adenine dinucleotide oxidized + H2O + 3-4-Dihydroxyphenylacetate in the cytosol. 4 hydroxyphenylacetate 3 monooxygenase FADH2 (EC 1.14.14.9), no gene assigned.
- O2 + 3-4-Dihydroxyphenylacetate -> H+ + 2-Hydroxy-5-carboxymethylmuconate-Semialdehyde in the cytosol. 3 4 dihydroxyphenylacetate 2 3 dioxygenase (EC 1.13.11.15), no gene assigned.
- H2O + Nicotinamide adenine dinucleotide + 2-Hydroxy-5-carboxymethylmuconate-Semialdehyde -> 2 H+ + Nicotinamide adenine dinucleotide - reduced + 5-Carboxymethyl-2-hydroxymuconate in the cytosol. 4 carboxy 2 hydroxymuconate 6 semialdehyde dehydrogenase (EC 1.2.1.60), encoded by WP_075062042.1.
- 5-Carboxymethyl-2-hydroxymuconate -> 5-Carboxy-2-oxohept-3-enedioate in the cytosol. 5 carboxymethyl 2 hydroxymuconate delta isomerase (EC 5.3.3.10), no gene assigned.

Subsystem: 4 hydroxyphenylacetate catabolism